Organism: Amborella trichopoda
Source: MapMan bin assignment (PLAZA 5.0)

Genes assigned to this bin (1):
- ATR0796G192

MapMan bin: Amino acid metabolism > degradation > branched-chain amino acid > branched-chain alpha-keto acid dehydrogenase complex > lipoamide acyltransferase component E2
Identifier: 4.2.7.2.2
Parent bin: Amino acid metabolism > degradation > branched-chain amino acid > branched-chain alpha-keto acid dehydrogenase complex
